Organism: Antrodiella citrinella. Proteins placed by automatic annotation (unreviewed entries).

Sub-pathway: NAD(+) from deamido-NAD(+) (L-Gln route)
Step 1 of 1: NAD(+) synthase (glutamine-hydrolyzing) (EC 6.3.5.1). Genes: EUX98_g6186 (A0A4V3XI77)
  deamido-NAD(+) + L-glutamine + ATP + H2O = L-glutamate + AMP + diphosphate + NAD(+) + H(+) [RHEA:24384]

Sub-pathway: nicotinate D-ribonucleotide from nicotinate
Step 1 of 1: nicotinate phosphoribosyltransferase (EC 6.3.4.21). Genes: EUX98_g7181 (A0A4S4MPM1)
  5-phospho-alpha-D-ribose 1-diphosphate + nicotinate + ATP + H2O = nicotinate beta-D-ribonucleotide + ADP + phosphate + diphosphate [RHEA:36163]

Sub-pathway: quinolinate from L-kynurenine
Step 1 of 3: kynurenine 3-monooxygenase (EC 1.14.13.9). Genes: BNA4 (EUX98_g231, A0A4S4N6M4)
  L-kynurenine + NADPH + O2 + H(+) = 3-hydroxy-L-kynurenine + NADP(+) + H2O [RHEA:20545]
Step 2 of 3: kynureninase (EC 3.7.1.3). Genes: BNA5 (EUX98_g2070, A0A4S4MZY9)
  L-kynurenine + H2O = anthranilate + L-alanine + H(+) [RHEA:16813]
  3-hydroxy-L-kynurenine + H2O = 3-hydroxyanthranilate + L-alanine + H(+) [RHEA:25143]
Step 3 of 3: 3-hydroxyanthranilate 3,4-dioxygenase (EC 1.13.11.6). Genes: BNA1 (EUX98_g1843, A0A4S4N0D6)
  3-hydroxyanthranilate + O2 = (2Z,4Z)-2-amino-3-carboxymuconate 6-semialdehyde [RHEA:17953]

Sub-pathway: nicotinate D-ribonucleotide from quinolinate
Step 1 of 1: nicotinate-nucleotide diphosphorylase (carboxylating) (EC 2.4.2.19). Genes: EUX98_g2863 (A0A4S4MXW7)
  nicotinate beta-D-ribonucleotide + CO2 + diphosphate = quinolinate + 5-phospho-alpha-D-ribose 1-diphosphate + 2 H(+) [RHEA:12733]

Pathway: NAD(+) biosynthesis (cofactor biosynthesis) in Antrodiella citrinella.
